L-phenylalanine biosynthesis in Moraxella lacunata

Class: Amino-acid biosynthesis. Proteins placed by automatic annotation (unreviewed entries).

Sub-pathway: phenylpyruvate from prephenate
Step 1 of 1: prephenate dehydratase (EC 4.2.1.51); chorismate mutase (EC 5.4.99.5). Genes: pheA (NCTC7911_00291, A0A378QHY9)
  prephenate + H(+) = 3-phenylpyruvate + CO2 + H2O [RHEA:21648]
  chorismate = prephenate [RHEA:13897]
